Organism: Cohnella candidum 18JY8-7, genome GCF_003713065.1 (Bacilli); 4 of 8 orthologous groups of one pathway present.

- dxs, Deoxyxylulose-5-phosphate synthase (COG1154; EC 2.2.1.7): EAV92_RS09745 (WP_123040902.1, 631 aa)
- pdxA, 4-hydroxy-L-threonine phosphate dehydrogenase PdxA (COG1995; EC 1.1.1.262): EAV92_RS22710 (WP_206424256.1, 333 aa)
- SNZ1, Pyridoxal 5'-phosphate synthase subunit PdxS (COG0214; EC 4.3.3.6): EAV92_RS20020 (WP_206424339.1, 294 aa)
- SNZ2, Pyridoxal 5'-phosphate synthase subunit PdxT (glutamine amidotransferase) (COG0311; EC 4.3.3.6): EAV92_RS20025 (WP_123042730.1, 190 aa)
Not found in this genome: PdxB (COG1052), pdxJ (COG0854), pdxK (COG2240), pdxH (COG0259)

Pathway or system: Pyridoxal phosphate biosynthesis.
